Path2Models BMID000000142840: Nicotinate and nicotinamide metabolism
Organism: Puccinia graminis f. sp. tritici (strain CRL 75-36-700-3 / race SCCL)
10 reactions and 6 genes.
The model assigns no subsystems; reactions are grouped by the KEGG pathway of their KEGG reaction, so a group may be only a fragment of its pathway. Arrows are two-way because the pipeline did not curate directions.

- 2 H(+) + 5-phosphoribosyl diphosphate + quinolinate(2-) <=> diphosphate(3-) + CO(2) + nicotinate beta-D-ribonucleotide in the intracellular. Nicotinate-nucleotide:pyrophosphate phosphoribosyltransferase (carboxylating) (EC 2.4.2.19), encoded by PGTG_18374.
- H(+) + nicotinate beta-D-ribonucleotide + ADP <=> beta-D-ribosylnicotinate + ATP in the intracellular. ATP:beta-D-ribosylnicotinate 5-phosphotransferase (EC 2.7.1.173), encoded by PGTG_00818.
- H(+) + nicotinate + alpha-D-ribose 1-phosphate(2-) <=> beta-D-ribosylnicotinate + phosphate in the intracellular. Nicotinate D-ribonucleoside:orthophosphate ribosyltransferase (EC 2.4.2.1), encoded by PGTG_02143.
- H(+) + nicotinate beta-D-ribonucleotide + ATP <=> diphosphate(3-) + deamido-NAD(2-) in the intracellular. ATP:nicotinamide-nucleotide adenylyltransferase (EC 2.7.7.1, 2.7.7.18), encoded by PGTG_06073.
- H2O + ATP + deamido-NAD(2-) + L-glutamine zwitterion <=> H(+) + diphosphate(3-) + AMP + NAD(+) + L-glutamate in the intracellular. Deamido-NAD+:L-glutamine amido-ligase (AMP-forming) (EC 6.3.1.5, 6.3.5.1), encoded by PGTG_00406.
- H(+) + ATP + beta-nicotinamide D-ribonucleotide <=> diphosphate(3-) + NAD(+) in the intracellular. ATP:nicotinamide-nucleotide adenylyltransferase (EC 2.7.7.1, 2.7.7.18), encoded by PGTG_06073.
- H(+) + diphosphate(3-) + AMP + NAD(+) <=> NH4(+) + ATP + deamido-NAD(2-) in the intracellular. deamido-NAD+:ammonia ligase (AMP-forming) (EC 6.3.1.5, 6.3.5.1), encoded by PGTG_00406.
- H(+) + nicotinate + 5-phosphoribosyl diphosphate <=> diphosphate(3-) + nicotinate beta-D-ribonucleotide in the intracellular. Nicotinate D-ribonucleotide:diphosphate phosphoribosyltransferase (EC 2.4.2.11), encoded by PGTG_13345.
- H(+) + beta-nicotinamide D-ribonucleotide + ADP <=> beta-nicotinamide D-riboside + ATP in the intracellular. ATP:N-ribosylnicotinamide 5'-phosphotransferase (EC 2.7.1.22), encoded by PGTG_00818.
- H(+) + nicotinamide + alpha-D-ribose 1-phosphate(2-) <=> beta-nicotinamide D-riboside + phosphate in the intracellular. N-Ribosylnicotinamide:orthophosphate ribosyltransferase (EC 2.4.2.1), encoded by PGTG_02143.

Genes: PGTG_18374, PGTG_00818, PGTG_02143, PGTG_06073, PGTG_00406, PGTG_13345